Pathway: Mitophagy - animal - Sturnus vulgaris (common starling)
KEGG pathway svg04137
Organism: Sturnus vulgaris (common starling) (Eukaryotes > Animals > Birds > Passeriformes)
Derived from the reference map by orthology, which does not show that the pathway is active here.
Class: Cellular Processes > Transport and catabolism

Mitochondria act as the energy powerhouse of the cell, and are essential for eukaryotic cells to grow and function normally. However, deleterious byproducts of oxidative phosphorylation process called reactive oxidative species (ROS) lead to mitochondrial dysfunction. If the damage is too excessive to be repaired, such mitochondria are selectively recognized and targeted for degradation by a specific mode of autophagy, termed mitophagy. The loss of the mitochondrial membrane potential can induce mitophagy, involving the kinase PINK1 and the E3 ligase Parkin. PINK1 serves as the sensor for the mitochondrial depolarization and recruits Parkin, followed by ubiquitin-dependent recruitment of mitophagy receptors. There are also several PINK1/Parkin-independent mitophagy pathways, in which a group of LIR-containing receptors are required in response to different stimuli. Mitophagy contributes to the maintenance of a healthy mitochondrial network and the prevention of programmed cell death.

Interactions and regulation (reference wiring, genes placed by orthology)
- Key: -> activation, -| inhibition, => induced expression, =| repressed expression, --- binding, -+- dissociation, ..> indirect effect, -/- lost interaction, ... state change.
- AMFR -> the complex of UBA52/RPS27A/UBC + MFN1 group (MFN1, MFN2, RHOT1, RHOT2, FKBP8, TOMM70) (ubiquitination)
- SMURF1/SMURF2 -> the complex of UBA52/RPS27A/UBC + MFN1 group (ubiquitination)
- TRAF2 -> the complex of UBA52/RPS27A/UBC + MFN1 group (ubiquitination)
- MARCHF5 -> the complex of UBA52/RPS27A/UBC + MFN1 group (ubiquitination)
- AMBRA1 -> PINK1
- PINK1 -> BCL2L1 (phosphorylation)
- BCL2L1 -| PGAM5
- PGAM5 -| FUNDC1 (dephosphorylation)
- FUNDC1 --- GABARAP group (GABARAP, GABARAPL1, GABARAPL2, MAP1LC3C, MAP1LC3A, MAP1LC3B)
- the complex of PINK1 + TOMM40L + TOMM70 + TOMM20 + TOMM7 -> SIAH1; ARIH1; BECN1
- the complex of PINK1 + TOMM40L + TOMM70 + TOMM20 + TOMM7 -> PRKN (phosphorylation)
- ARIH1 -> the complex of UBA52/RPS27A/UBC + MFN1 group (ubiquitination)
- SIAH1 -> the complex of UBA52/RPS27A/UBC + MFN1 group (ubiquitination)
- PRKN -> the complex of UBA52/RPS27A/UBC + MFN1 group (ubiquitination)
- PRKN -| MFN2
- MFN2 --- OPA1
- MUL1/106850346 [MUL1] -> the complex of UBA52/RPS27A/UBC + MFN1 group (ubiquitination)
- TBK1 -> SQSTM1; OPTN (phosphorylation)
- SQSTM1 --- GABARAP group
- OPTN --- GABARAP group
- USP8 -> PRKN
- USP15 -| MFN1 group
- MFN1 group --- TAX1BP1; SQSTM1; OPTN; NBR1
- TAX1BP1 --- GABARAP group
- NBR1 --- GABARAP group
- USP30 -| MFN1 group
- CSNK2A2/CSNK2A1 -| FUNDC1 (phosphorylation)
- SRC -| FUNDC1 (phosphorylation)
- ULK1 -> FUNDC1; BNIP3; BNIP3L (phosphorylation)
- BNIP3L --- GABARAP group
- BNIP3 --- GABARAP group
- EIF2AK3 phosphorylates EIF2S1
- EIF2S1 -> ATF4
- ATF4 => PRKN
- HRAS group (HRAS, KRAS, NRAS, MRAS, RRAS2) -> HIF1A (indirect effect)
- HIF1A => BNIP3; BNIP3L
- MAPK8/MAPK9/MAPK10 -> JUN (phosphorylation)
- E2F1 => BNIP3
- RELA =| BNIP3
- BCL2L13 --- GABARAP group
- FKBP8 --- GABARAP group
- MUL1/106850346 [MUL1] --- GABARAP group
- SAMM50 --- GABARAP group
- PHB2 --- GABARAP group
- NLRX1 --- GABARAP group
- MTX2/MTX3/MTX1 --- GABARAP group
- FOXO3 -> CITED2
- CITED2 =| BNIP3L
- SP1 => BNIP3L
- RABGEF1 -> RAB5A/RAB5C
- the complex of MON1B/MON1A + CCZ1 -> RAB7A/RAB7B
- PRKN -> MITF; TFEB (indirect effect)
- TBC1D15 -> RAB7A/RAB7B

Genes
- AMBRA1 (106856490): activating molecule in BECN1-regulated autophagy protein 1 isoform X1 [K17985]
- PINK1 (106856437): serine/threonine-protein kinase PINK1, mitochondrial [K05688; EC 2.7.11.1]
- TOMM7 (106864727): mitochondrial import receptor subunit TOM7 homolog [K17771]
- TOMM40L (106862336): mitochondrial import receptor subunit TOM40B [K11518]
- TOMM20 (106852352): mitochondrial import receptor subunit TOM20 homolog [K17770]
- TOMM70 (106858839): mitochondrial import receptor subunit TOM70 [K17768]
- PRKN (106852963): E3 ubiquitin-protein ligase parkin [K04556; EC 2.3.2.31]
- MARCHF5 (106852632): E3 ubiquitin-protein ligase MARCH5 isoform X1 [K10660; EC 2.3.2.27]
- TRAF2 (106855986): TNF receptor-associated factor 2 [K03173; EC 2.3.2.27]
- SMURF1 (106849829): E3 ubiquitin-protein ligase SMURF1 isoform X1 [K04678; EC 2.3.2.26]
- SMURF2 (106856954): E3 ubiquitin-protein ligase SMURF2 [K04678; EC 2.3.2.26]
- AMFR (106855851): E3 ubiquitin-protein ligase AMFR [K10636; EC 2.3.2.36]
- 106850346: mitochondrial ubiquitin ligase activator of nfkb 1-A-like isoform X1 [K15688; EC 2.3.2.27]
- MUL1 (106856458): mitochondrial ubiquitin ligase activator of NFKB 1 [K15688; EC 2.3.2.27]
- SIAH1 (106856877): E3 ubiquitin-protein ligase SIAH1 isoform X1 [K04506; EC 2.3.2.27]
- ARIH1 (106861060): E3 ubiquitin-protein ligase ARIH1 [K11968; EC 2.3.2.31]
- MFN1 (106850311): mitofusin-1 [K21356; EC 3.6.5.-]
- MFN2 (106856432): mitofusin-2 [K06030; EC 3.6.5.-]
- RHOT1 (106854334): mitochondrial Rho GTPase 1 isoform X1 [K07870; EC 3.6.5.-]
- RHOT2 (106860608): mitochondrial Rho GTPase 2 isoform X1 [K07871; EC 3.6.5.-]
- UBA52 (106859759): ubiquitin-60S ribosomal protein L40 [K02927]
- RPS27A (106865208): ubiquitin-40S ribosomal protein S27a [K02977]
- UBC (106853309): polyubiquitin-B [K08770]
- TAX1BP1 (106864421): tax1-binding protein 1 isoform X1 [K21347]
- SQSTM1 (106859588): sequestosome-1 isoform X1 [K14381]
- OPTN (106857190): optineurin isoform X1 [K19946]
- NBR1 (106858681): next to BRCA1 gene 1 protein isoform X1 [K17987]
- TBK1 (106860662): serine/threonine-protein kinase TBK1 [K05410; EC 2.7.11.10]
- GABARAP (106864281): gamma-aminobutyric acid receptor-associated protein [K08341]
- GABARAPL1 (106856284): gamma-aminobutyric acid receptor-associated protein-like 1 [K08341]
- GABARAPL2 (106861274): gamma-aminobutyric acid receptor-associated protein-like 2 [K08341]
- MAP1LC3C (106858494): microtubule-associated proteins 1A/1B light chain 3C [K10435]
- MAP1LC3A (106859198): microtubule-associated proteins 1A/1B light chain 3A isoform X1 [K10435]
- MAP1LC3B (106852060): microtubule-associated proteins 1A/1B light chain 3B [K10435]
- BECN1 (106858650): beclin-1 [K08334]
- USP8 (106860057): ubiquitin carboxyl-terminal hydrolase 8 isoform X1 [K11839; EC 3.4.19.12]
- USP15 (106862095): ubiquitin carboxyl-terminal hydrolase 15 isoform X1 [K21343; EC 3.4.19.12]
- USP30 (106852456): ubiquitin carboxyl-terminal hydrolase 30 [K11851; EC 3.4.19.12]
- BCL2L1 (106861623): bcl-2-like protein 1 isoform X1 [K04570]
- PGAM5 (106864765): serine/threonine-protein phosphatase PGAM5, mitochondrial [K15637; EC 3.1.3.16]
- CSNK2A2 (106860920): casein kinase II subunit alpha' isoform X1 [K03097; EC 2.7.11.1]
- CSNK2A1 (106861620): casein kinase II subunit alpha [K03097; EC 2.7.11.1]
- SRC (106857764): proto-oncogene tyrosine-protein kinase Src [K05704; EC 2.7.10.2]
- ULK1 (106852388): serine/threonine-protein kinase ULK1 isoform X1 [K21357; EC 2.7.11.1]
- FUNDC1 (106853527): FUN14 domain-containing protein 1 [K17986]
- BNIP3 (106861942): BCL2/adenovirus E1B 19 kDa protein-interacting protein 3 [K15464]
- BNIP3L (106858482): BCL2/adenovirus E1B 19 kDa protein-interacting protein 3-like [K15465]
- BCL2L13 (106849431): bcl-2-like protein 13 [K15485]
- FKBP8 (106859758): peptidyl-prolyl cis-trans isomerase FKBP8 isoform X1 [K09574; EC 5.2.1.8]
- SAMM50 (106855977): sorting and assembly machinery component 50 homolog [K07277]
- PHB2 (106857864): prohibitin-2 [K17081]
- NLRX1 (106858163): NLR family member X1 [K12653]
- MTX2 (106855499): metaxin-2 isoform X1 [K17776]
- MTX3 (106856224): metaxin-3 isoform X1 [K17776]
- MTX1 (106861132): metaxin-1 [K17776]
- EIF2AK3 (106853142): eukaryotic translation initiation factor 2-alpha kinase 3 [K08860; EC 2.7.11.1]
- EIF2S1 (106849054): eukaryotic translation initiation factor 2 subunit 1 [K03237]
- ATF4 (106858572): cyclic AMP-dependent transcription factor ATF-4 [K04374]
- MAPK8 (106852620): mitogen-activated protein kinase 8 isoform X1 [K04440; EC 2.7.11.24]
- MAPK9 (106859575): mitogen-activated protein kinase 9 isoform X1 [K04440; EC 2.7.11.24]
- MAPK10 (106855713): mitogen-activated protein kinase 10 isoform X1 [K04440; EC 2.7.11.24]
- JUN (106849741): transcription factor AP-1 [K04448]
- RELA (106863554): transcription factor p65 [K04735]
- HRAS (106851547): GTPase HRas [K02833]
- KRAS (106860955): GTPase KRas isoform X1 [K07827]
- NRAS (106851063): GTPase NRas [K07828]
- MRAS (106850425): ras-related protein M-Ras [K07831]
- RRAS2 (106853206): ras-related protein R-Ras2 [K07830]
- E2F1 (106853078): transcription factor E2F1 [K17454]
- HIF1A (106850215): hypoxia-inducible factor 1-alpha [K08268]
- SP1 (106863620): transcription factor Sp1 isoform X1 [K04684]
- FOXO3 (106860163): forkhead box protein O3 [K09408]
- CITED2 (106854899): cbp/p300-interacting transactivator 2 [K21361]
- MITF (106851483): microphthalmia-associated transcription factor isoform X1 [K09455]
- TFEB (106851016): transcription factor EB [K15590]
- RABGEF1 (106853383): rab5 GDP/GTP exchange factor isoform X1 [K20131]
- RAB5A (106857354): ras-related protein Rab-5A [K07887]
- RAB5C (106858645): ras-related protein Rab-5C [K07889]
- MON1B (106864112): vacuolar fusion protein MON1 homolog B [K20195]
- MON1A (106849240): vacuolar fusion protein MON1 homolog A [K20195]
- CCZ1 (106849167): vacuolar fusion protein CCZ1 homolog [K27045]
- RAB7A (106861835): ras-related protein Rab-7a [K07897; EC 3.6.5.2]
- RAB7B (106850997): ras-related protein Rab-7b [K07898]
- TBC1D15 (106855044): TBC1 domain family member 15 isoform X1 [K20168]
- ATG9A (106860299): autophagy-related protein 9A [K17907]
- ATG9B (106861780): autophagy-related protein 9B [K17907]
- OPA1 (106860803): dynamin-like 120 kDa protein, mitochondrial isoform X1 [K17079; EC 3.6.5.5]
- VCP (106859057): transitional endoplasmic reticulum ATPase [K13525]

Compounds on the reference map, across all species
GDP; GTP

Related pathways
- Autophagy - animal; Apoptosis
